Tyrosine metabolism - Achromobacter denitrificans
KEGG pathway adt00350
Organism: Achromobacter denitrificans (Prokaryotes > Bacteria > Betaproteobacteria > Achromobacter)
Derived from the reference map by orthology, which does not show that the pathway is active here.
Class: Metabolism > Amino acid metabolism

[Tyrosine degradation, tyrosine => homogentisate (module M00044, complete in this genome)]
1) L-Tyrosine <=> 3-(4-Hydroxyphenyl)pyruvate. L-Tyrosine + 2-Oxoglutarate <=> 3-(4-Hydroxyphenyl)pyruvate + L-Glutamate (R00734, EC 2.6.1.1, 2.6.1.57, 2.6.1.9). Catalysed by aspartate aminotransferase: APT56_03205, APT56_13160, APT56_13490, APT56_15700; histidinol-phosphate aminotransferase: APT56_01220, APT56_07550, APT56_09540; aromatic-amino-acid transaminase: APT56_17710.
2) 3-(4-Hydroxyphenyl)pyruvate => Homogentisate. 3-(4-Hydroxyphenyl)pyruvate + Oxygen <=> Homogentisate + CO2 (R02521, EC 1.13.11.27). Catalysed by 4-hydroxyphenylpyruvate dioxygenase: APT56_04230.
3) Homogentisate => 4-Maleylacetoacetate. Homogentisate + Oxygen <=> 4-Maleylacetoacetate (R02519, EC 1.13.11.5). Catalysed by homogentisate 1,2-dioxygenase: APT56_24550.
4) 4-Maleylacetoacetate <=> 4-Fumarylacetoacetate (R03181, EC 5.2.1.2). Catalysed by maleylacetoacetate isomerase: APT56_02845, APT56_07840.
5) 4-Fumarylacetoacetate => Acetoacetate + Fumarate. Acetoacetate + Fumarate <=> 4-Fumarylacetoacetate + H2O (R01364, EC 3.7.1.2). Catalysed by fumarylacetoacetase: APT56_24555.

[Homoprotocatechuate degradation, homoprotocatechuate => 2-oxohept-3-enedioate (module M00533, partly present)]
1) 3,4-Dihydroxyphenylacetate <=> 2-Hydroxy-5-carboxymethylmuconate semialdehyde. 3,4-Dihydroxyphenylacetate + Oxygen <=> 2-Hydroxy-5-carboxymethylmuconate semialdehyde (R03303, EC 1.13.11.15). Catalysed by 3,4-dihydroxyphenylacetate 2,3-dioxygenase: APT56_18375.
2) 2-Hydroxy-5-carboxymethylmuconate semialdehyde <=> 5-Carboxymethyl-2-hydroxymuconate. 2-Hydroxy-5-carboxymethylmuconate semialdehyde + NAD+ + H2O <=> 5-Carboxymethyl-2-hydroxymuconate + NADH + H+ (R04418, EC 1.2.1.60). Catalysed by 5-carboxymethyl-2-hydroxymuconic-semialdehyde dehydrogenase: APT56_18380.
3) 5-Carboxymethyl-2-hydroxymuconate => 5-Carboxy-2-oxohept-3-enedioate. Reaction R04379. No gene is listed for this step.
4) 5-Carboxy-2-oxohept-3-enedioate => 2-Hydroxyhepta-2,4-dienedioate. 5-Carboxy-2-oxohept-3-enedioate <=> 2-Hydroxyhepta-2,4-dienedioate + CO2 (R04380, EC 4.1.1.68). Catalysed by 5-oxopent-3-ene-1,2,5-tricarboxylate decarboxylase / 2-hydroxyhepta-2,4-diene-1,7-dioate isomerase: APT56_18385, APT56_18390.
5) 2-Hydroxyhepta-2,4-dienedioate <=> 2-Oxohept-3-enedioate. 2-Oxohept-3-enedioate <=> 2-Hydroxyhepta-2,4-dienedioate (R04134, EC 5.3.3.-). Catalysed by 5-oxopent-3-ene-1,2,5-tricarboxylate decarboxylase / 2-hydroxyhepta-2,4-diene-1,7-dioate isomerase: APT56_18385, APT56_18390.

[Further reactions]
3,4-Dihydroxyphenylacetaldehyde => 3,4-Dihydroxyphenylacetate. 3,4-Dihydroxyphenylacetaldehyde + NAD+ + H2O <=> 3,4-Dihydroxyphenylacetate + NADH + H+ (R03300, EC 1.2.1.39). Catalysed by phenylacetaldehyde dehydrogenase: APT56_09275.
4-Hydroxyphenylacetaldehyde <=> 4-Hydroxyphenylacetate. 4-Hydroxyphenylacetaldehyde + NAD+ + H2O <=> 4-Hydroxyphenylacetate + NADH + H+ (R02695, EC 1.2.1.39). Catalysed by phenylacetaldehyde dehydrogenase: APT56_09275.
2,5-Dihydroxybenzoate => Maleylpyruvate. 2,5-Dihydroxybenzoate + Oxygen <=> Maleylpyruvate (R02656, EC 1.13.11.4). Catalysed by gentisate 1,2-dioxygenase: APT56_02380, APT56_02855.
3-Fumarylpyruvate => Pyruvate + Fumarate. 3-Fumarylpyruvate + H2O <=> Fumarate + Pyruvate (R01085, EC 3.7.1.20). Catalysed by fumarylpyruvate hydrolase: APT56_02850, APT56_08355, APT56_20765.
2-Hydroxyhepta-2,4-dienedioate => 2,4-Dihydroxyhept-2-enedioate. 2-Hydroxyhepta-2,4-dienedioate + H2O <=> 2,4-Dihydroxyhept-2-enedioate (R06897, EC 4.2.1.-). Catalysed by 2-oxo-hept-3-ene-1,7-dioate hydratase: APT56_13965, APT56_18395.
2,4-Dihydroxyhept-2-enedioate => Succinate semialdehyde. Succinate semialdehyde + Pyruvate <=> 2,4-Dihydroxyhept-2-enedioate (R01647, EC 4.1.2.52). Catalysed by 4-hydroxy-2-oxoheptanedioate aldolase: APT56_18400.
Succinate semialdehyde => Succinate. Succinate semialdehyde + NAD+ + H2O <=> Succinate + NADH + H+ (R00713, EC 1.2.1.16). Catalysed by succinate-semialdehyde dehydrogenase / glutarate-semialdehyde dehydrogenase: gabD (APT56_19875), APT56_27750.
Succinate semialdehyde => Succinate. Succinate semialdehyde + NADP+ + H2O <=> Succinate + NADPH + H+ (R00714, EC 1.2.1.16, 1.2.1.79). Catalysed by succinate-semialdehyde dehydrogenase / glutarate-semialdehyde dehydrogenase: gabD, APT56_27750.
2-Oxohept-3-enedioate => 2,4-Dihydroxyhept-2-enedioate. 2-Oxohept-3-enedioate + H2O <=> 2,4-Dihydroxyhept-2-enedioate (R04132, EC 4.2.1.-). Catalysed by 2-oxo-hept-3-ene-1,7-dioate hydratase: APT56_13965, APT56_18395.
3,4-Dihydroxyphenylethyleneglycol <=> 3,4-Dihydroxymandelaldehyde. 3,4-Dihydroxyphenylethyleneglycol + NAD+ <=> 3,4-Dihydroxymandelaldehyde + NADH + H+ (R04880, EC 1.1.1.1). Catalysed by S-(hydroxymethyl)glutathione dehydrogenase / alcohol dehydrogenase: APT56_01645; alcohol dehydrogenase, propanol-preferring: APT56_14525, APT56_22115.

[Modules complete in this genome]
Tyrosine degradation, tyrosine => homogentisate (M00044)
